A KEGG organism pathway
Organism: Cucumis sativus (cucumber) (Eukaryotes > Plants > Eudicots > Cucumber family)
The steps and any description are KEGG's general ones. This genome's genes are matched to them by orthology.

[Genes]
* 101208436: rac-like GTP-binding protein RAC2 [K04392]
* 101208639: rac-like GTP-binding protein ARAC7 isoform X1 [K04392]
* 101209852: rac-like GTP-binding protein ARAC7 isoform X2 [K04392]
* 101210663: rac-like GTP-binding protein ARAC8 [K04392]
* 101216083: rac-like GTP-binding protein 5 [K04392]
* 101218591: rac-like GTP-binding protein RAC13 [K04392]
* 101218715: rac-like GTP-binding protein ARAC1 [K04392]
* 101219263: rac-like GTP-binding protein RAC1 [K04392]
* 101220160: rac-like GTP-binding protein RAC2 [K04392]
* 101208983: shaggy-related protein kinase kappa isoform X2 [K03083; EC 2.7.11.26]
* 101212051: serine/threonine-protein kinase TOR [K07203; EC 2.7.11.1]

This pathway is Integrin signaling - Cucumis sativus (cucumber).
KEGG pathway csv04518
